Organism: Arabidopsis thaliana
Source: MapMan bin assignment (PLAZA 5.0)

Genes assigned to this bin (3):
- NP1 (NPK1-related protein kinase 1)
- NP2 (NPK1-related protein kinase 2)
- NP3 (NPK1-related protein kinase 3)

MapMan bin: Cell cycle organisation > cytokinesis > phragmoplast disassembly > NACK-PQR signalling pathway > MAPKK-kinase (NPK/ANP)
Identifier: 13.4.4.1.2
Parent bin: Cell cycle organisation > cytokinesis > phragmoplast disassembly > NACK-PQR signalling pathway
